EMBL GEMs Domibacillus indicus SD 111: Pyruvate metabolism
Organism: Domibacillus indicus SD 111
7 reactions and 7 genes.
The model file names no subsystems; reactions are grouped by the subsystem or pathway that their identifiers have in BiGG, VMH, KEGG or MetaCyc, so a group may be only a fragment of its pathway.

- Acetate + ATP ⇌ Acetyl phosphate + ADP in the cytosol. Acetate kinase (EC 2.7.2.15), encoded by WP_046173484.1.
- Acetate + ATP + CoA → Acetyl-CoA + AMP + Diphosphate in the cytosol. Acetyl-CoA synthetase (EC 6.2.1.1), encoded by WP_046176674.1.
- Acetate + Succinyl-CoA ⇌ Acetyl-CoA + Succinate in the cytosol. Succinyl-CoA:acetate CoA transferase (EC 2.8.3.18), encoded by WP_046175993.1.
- Acetol + H+ + NADPH → (S)-Propane-1,2-diol + NADP+ in the cytosol. Aldose reductase (acetol), no gene assigned.
- ATP [cytosol] + H2O [cytosol] + Sodium [cytosol] → ADP [cytosol] + H+ [cytosol] + Phosphate [cytosol] + Sodium [extracellular space]. Sodium transport out via ABC system (EC 3.6.3.15, 3.6.3.7), encoded by WP_046175818.1 and WP_046175819.1.
- Acetaldehyde + H+ + NADH → Ethanol + NAD+ in the cytosol. Alcohol dehydrogenase  reverse rxn  acetaldehyde   ethanol (EC 1.1.1.71), encoded by WP_046174067.1.
- Ethanol + NAD+ ⇌ Acetaldehyde + H+ + NADH in the cytosol. Alcohol dehydrogenase (ethanol) (EC 1.1.1.71), encoded by WP_046174067.1 or WP_082087818.1.

Genes: WP_046173484.1, WP_046176674.1, WP_046174067.1, WP_082087818.1, WP_046175818.1, WP_046175819.1, WP_046175993.1